Lipid A biosynthesis in Aequorivita sublithincola DSM 14238

Genome GCF_000265385.1 (Bacteroidota); 8 of 9 orthologous groups present.

- LpxA, Acyl-[acyl carrier protein]--UDP-N-acetylglucosamine O-acyltransferase (COG1043; EC 2.3.1.129): AEQSU_RS13105 (WP_014783352.1, 261 aa)
- LpxC, UDP-3-O-acyl-N-acetylglucosamine deacetylase (COG0774; EC 3.5.1.108): AEQSU_RS13100 (WP_014783351.1, 468 aa)
- LpxD, UDP-3-O-[3-hydroxymyristoyl] glucosamine N-acyltransferase (COG1044; EC 2.3.1.191): AEQSU_RS13095 (WP_014783350.1, 341 aa), AEQSU_RS13115 (WP_014783354.1, 312 aa)
- LpxB, Lipid A disaccharide synthetase (COG0763; EC 2.4.1.182): AEQSU_RS09635 (WP_014782673.1, 372 aa)
- LpxK, Tetraacyldisaccharide-1-P 4'-kinase (Lipid A 4'-kinase) (COG1663; EC 2.7.1.130): AEQSU_RS02245 (WP_014781230.1, 335 aa)
- KdsA, 3-deoxy-D-manno-octulosonic acid (KDO) 8-phosphate synthase (COG2877; EC 2.5.1.55): AEQSU_RS10085 (WP_014782757.1, 272 aa)
- KdtA, 3-deoxy-D-manno-octulosonic-acid transferase (COG1519; EC 2.4.99.12;EC 2.4.99.13): AEQSU_RS03565 (WP_014781496.1, 413 aa)
- LpxP, Palmitoleoyl-ACP: Kdo2-lipid-IV acyltransferase (COG1560; EC 2.3.1.242): AEQSU_RS14585 (WP_042492106.1, 290 aa)
Not found in this genome: KdsB (COG1212)
